# Cell cycle organisation > DNA replication > maturation > ribonuclease H2 complex > subunit B

Organism: Secale cereale
Source: MapMan bin assignment (PLAZA 5.0)

Genes assigned to this bin (1):
- GWHGASIY009318

Identifier: 13.2.4.1.2
Parent bin: Cell cycle organisation > DNA replication > maturation > ribonuclease H2 complex
